L-histidine degradation into L-glutamate in Falcunculus frontatus

Class: Amino-acid degradation. Proteins placed by automatic annotation (unreviewed entries).

Sub-pathway: N-formimidoyl-L-glutamate from L-histidine
Step 3 of 3: imidazolonepropionase (EC 3.5.2.7). Genes: Amdhd1 (FALFRO_R07756, A0A7K6KV35)
  4-imidazolone-5-propanoate + H2O = N-formimidoyl-L-glutamate [RHEA:23660]

Not placed at a step:
Other members. Genes: Ftcd (FALFRO_R00949, A0A7K6LNH5)
